# Chromatin organisation > post-translational histone modification > histone lysine methylation > JmjC group histone demethylase activities

Organism: Chara braunii
Source: MapMan bin assignment (PLAZA 5.0)

Chromatin organisation > post-translational histone modification > histone lysine methylation > JmjC group histone demethylase activities > histone demethylase (KDM3) (2):
CBR_g3119, CBR_g54325

Chromatin organisation > post-translational histone modification > histone lysine methylation > JmjC group histone demethylase activities > histone demethylase (JMJD6) (1):
CBR_g29587

Chromatin organisation > post-translational histone modification > histone lysine methylation > JmjC group histone demethylase activities > histone demethylase (PKDM11) (1):
CBR_g49886

Identifier: 12.3.3.8
Parent bin: Chromatin organisation > post-translational histone modification > histone lysine methylation
Child terms with annotated genes: Chromatin organisation > post-translational histone modification > histone lysine methylation > JmjC group histone demethylase activities > histone demethylase (KDM3) (2); Chromatin organisation > post-translational histone modification > histone lysine methylation > JmjC group histone demethylase activities > histone demethylase (JMJD6) (1); Chromatin organisation > post-translational histone modification > histone lysine methylation > JmjC group histone demethylase activities > histone demethylase (PKDM11) (1)
